One subsystem of ecModel (Yeast-Species-GEMs, ec_Lachancea_fermentati_GEM), a genome-scale metabolic model of Lachancea fermentati: 12 reactions and 8 genes.

1. GPI-anchor assembly, step 2, EC 3.5.1.89
   6-(N-acetyl-alpha-D-glucosaminyl)-1-phosphatidyl-1D-myo-inositol + H2O => 6-(alpha-D-glucosaminyl)-1-phosphatidyl-1D-myo-inositol + acetate + H+  (endoplasmic reticulum)
   Genes: GPI12

2. GPI-anchor assembly, step 2 (reversible), EC 3.5.1.89
   6-(alpha-D-glucosaminyl)-1-phosphatidyl-1D-myo-inositol + acetate + H+ => 6-(N-acetyl-alpha-D-glucosaminyl)-1-phosphatidyl-1D-myo-inositol + H2O  (endoplasmic reticulum)
   Genes: GPI12

3. acylation of GPI inositol at 2 position, GPI-anchor assembly, step 3 (No1)
   6-(alpha-D-glucosaminyl)-1-phosphatidyl-1D-myo-inositol [endoplasmic reticulum] + palmitoyl-CoA [endoplasmic reticulum] + 0.0017361 prot_A0A1G4MAL4 [cytoplasm] => 6-(alpha-D-glucosaminyl)-O-acyl-1-phosphatidyl-1D-myo-inositol [endoplasmic reticulum] + CoA [endoplasmic reticulum]
   Genes: GWT1

4. GPI-anchor assembly, step 5 (No1)
   6-(alpha-D-glucosaminyl)-O-acyl-1-phosphatidyl-1D-myo-inositol [endoplasmic reticulum] + dolichyl D-mannosyl phosphate [endoplasmic reticulum] + 5.848e-07 prot_A0A1G4M709 [cytoplasm] + 5.848e-07 prot_A0A1G4MGR0 [cytoplasm] => 6-O-[alpha-D-mannosyl-(1->4)-alpha-D-glucosaminyl]-O-acyl-1-phosphatidyl-1D-myo-inositol [endoplasmic reticulum] + dolichyl phosphate [endoplasmic reticulum]
   Genes: PBN1 and GPI14

5. GPI-anchor assembly, step 6, EC 2.-.-.-
   6-O-[alpha-D-mannosyl-(1->4)-alpha-D-glucosaminyl]-O-acyl-1-phosphatidyl-1D-myo-inositol + phosphatidylethanolamine backbone => 6-O-{2-O-[(2-aminoethyl)phosphoryl]-alpha-D-mannosyl-(1->4)-alpha-D-glucosaminyl}-O-acyl-1-phosphatidyl-1D-myo-inositol  (endoplasmic reticulum)
   Genes: MCD4

6. GPI-anchor assembly, step 6 (reversible), EC 2.-.-.-
   6-O-{2-O-[(2-aminoethyl)phosphoryl]-alpha-D-mannosyl-(1->4)-alpha-D-glucosaminyl}-O-acyl-1-phosphatidyl-1D-myo-inositol => 6-O-[alpha-D-mannosyl-(1->4)-alpha-D-glucosaminyl]-O-acyl-1-phosphatidyl-1D-myo-inositol + phosphatidylethanolamine backbone  (endoplasmic reticulum)
   Genes: MCD4

7. GPI-anchor assembly, step 5 (reversible) (No1)
   6-O-[alpha-D-mannosyl-(1->4)-alpha-D-glucosaminyl]-O-acyl-1-phosphatidyl-1D-myo-inositol [endoplasmic reticulum] + dolichyl phosphate [endoplasmic reticulum] + 5.848e-07 prot_A0A1G4M709 [cytoplasm] + 5.848e-07 prot_A0A1G4MGR0 [cytoplasm] => 6-(alpha-D-glucosaminyl)-O-acyl-1-phosphatidyl-1D-myo-inositol [endoplasmic reticulum] + dolichyl D-mannosyl phosphate [endoplasmic reticulum]
   Genes: PBN1 and GPI14

8. acylation of GPI inositol at 2 position, GPI-anchor assembly, step 3 (reversible) (No1)
   6-(alpha-D-glucosaminyl)-O-acyl-1-phosphatidyl-1D-myo-inositol [endoplasmic reticulum] + CoA [endoplasmic reticulum] + 5.3112e-05 prot_A0A1G4MAL4 [cytoplasm] => 6-(alpha-D-glucosaminyl)-1-phosphatidyl-1D-myo-inositol [endoplasmic reticulum] + palmitoyl-CoA [endoplasmic reticulum]
   Genes: GWT1

9. GPI-anchor assembly, step 8 (No1)
   6-O-{alpha-D-mannosyl-(1->6)-2-O-[(2-aminoethyl)phosphoryl]-alpha-D-mannosyl-(1->4)-alpha-D-glucosaminyl}-O-acyl-1-phosphatidyl-1D-myo-inositol [endoplasmic reticulum] + dolichyl D-mannosyl phosphate [endoplasmic reticulum] + 5.848e-07 prot_A0A1G4MDE0 [cytoplasm] => 6-O-{alpha-D-mannosyl-(1->2)-alpha-D-mannosyl-(1->6)-2-O-[(2-aminoethyl)phosphoryl]-alpha-D-mannosyl-(1->4)-alpha-D-glucosaminyl}-O-acyl-1-phosphatidyl-1D-myo-inositol [endoplasmic reticulum]
   Genes: GPI10

10. GPI-anchor assembly, step 9, EC 2.-.-.-
   6-O-{alpha-D-mannosyl-(1->2)-alpha-D-mannosyl-(1->6)-2-O-[(2-aminoethyl)phosphoryl]-alpha-D-mannosyl-(1->4)-alpha-D-glucosaminyl}-O-acyl-1-phosphatidyl-1D-myo-inositol + phosphatidylethanolamine backbone => 6-[6-(2-aminoethylphosphoryl)-alpha-mannosyl-(1->6)-2-(2-aminoethylphosphoryl)-alpha-mannosyl-(1->6)-alpha-2-(2-aminoethylphosphoryl)mannosyl-(1->4)-alpha-glucosaminyl]-O-acyl-1-phosphatidyl-1D-myo-inositol + diglyceride backbone  (endoplasmic reticulum)
   Genes: GPI11 or GPI13

11. GPI-anchor assembly, step 9 (reversible), EC 2.-.-.-
   6-[6-(2-aminoethylphosphoryl)-alpha-mannosyl-(1->6)-2-(2-aminoethylphosphoryl)-alpha-mannosyl-(1->6)-alpha-2-(2-aminoethylphosphoryl)mannosyl-(1->4)-alpha-glucosaminyl]-O-acyl-1-phosphatidyl-1D-myo-inositol + diglyceride backbone => 6-O-{alpha-D-mannosyl-(1->2)-alpha-D-mannosyl-(1->6)-2-O-[(2-aminoethyl)phosphoryl]-alpha-D-mannosyl-(1->4)-alpha-D-glucosaminyl}-O-acyl-1-phosphatidyl-1D-myo-inositol + phosphatidylethanolamine backbone  (endoplasmic reticulum)
   Genes: GPI11 or GPI13

12. GPI-anchor assembly, step 8 (reversible) (No1)
   6-O-{alpha-D-mannosyl-(1->2)-alpha-D-mannosyl-(1->6)-2-O-[(2-aminoethyl)phosphoryl]-alpha-D-mannosyl-(1->4)-alpha-D-glucosaminyl}-O-acyl-1-phosphatidyl-1D-myo-inositol [endoplasmic reticulum] + 5.848e-07 prot_A0A1G4MDE0 [cytoplasm] => 6-O-{alpha-D-mannosyl-(1->6)-2-O-[(2-aminoethyl)phosphoryl]-alpha-D-mannosyl-(1->4)-alpha-D-glucosaminyl}-O-acyl-1-phosphatidyl-1D-myo-inositol [endoplasmic reticulum] + dolichyl D-mannosyl phosphate [endoplasmic reticulum]
   Genes: GPI10

Subsystem: Glycosylphosphatidylinositol (GPI)-anchor biosynthesis